Pathway: Lysine biosynthesis - Aggregatibacter segnis
KEGG pathway aseg00300
Organism: Aggregatibacter segnis (Prokaryotes > Bacteria > other Gammaproteobacteria > Aggregatibacter)
The steps and any description are KEGG's general ones. This genome's genes are matched to them by orthology.
Class: Metabolism > Amino acid metabolism

Lysine biosynthesis, succinyl-DAP pathway, aspartate => lysine (module M00016, partly present):
Step 1: L-Aspartate => 4-Phospho-L-aspartate. ATP + L-Aspartate <=> ADP + 4-Phospho-L-aspartate (R00480, EC 2.7.2.4). Catalysed by aspartate kinase: lysC (NCTC10977_01918); bifunctional aspartokinase / homoserine dehydrogenase 1: thrA (NCTC10977_00916).
Step 2: 4-Phospho-L-aspartate => L-Aspartate 4-semialdehyde. L-Aspartate 4-semialdehyde + Orthophosphate + NADP+ <=> 4-Phospho-L-aspartate + NADPH + H+ (R02291, EC 1.2.1.11). Catalysed by aspartate-semialdehyde dehydrogenase: asd (NCTC10977_00267).
Step 3: L-Aspartate 4-semialdehyde => (2S,4S)-4-Hydroxy-2,3,4,5-tetrahydrodipicolinate. L-Aspartate 4-semialdehyde + Pyruvate <=> (2S,4S)-4-Hydroxy-2,3,4,5-tetrahydrodipicolinate + H2O (R10147, EC 4.3.3.7). Catalysed by 4-hydroxy-tetrahydrodipicolinate synthase: dapA (NCTC10977_00919).
Step 4: (2S,4S)-4-Hydroxy-2,3,4,5-tetrahydrodipicolinate => 2,3,4,5-Tetrahydrodipicolinate. 2,3,4,5-Tetrahydrodipicolinate + NAD+ + H2O <=> (2S,4S)-4-Hydroxy-2,3,4,5-tetrahydrodipicolinate + NADH + H+ (R04198, EC 1.17.1.8). Catalysed by 4-hydroxy-tetrahydrodipicolinate reductase: dapB (NCTC10977_01536). Alternatively: 2,3,4,5-Tetrahydrodipicolinate + NADP+ + H2O <=> (2S,4S)-4-Hydroxy-2,3,4,5-tetrahydrodipicolinate + NADPH + H+ (R04199, EC 1.17.1.8). Catalysed by 4-hydroxy-tetrahydrodipicolinate reductase: dapB.
Step 5: 2,3,4,5-Tetrahydrodipicolinate => N-Succinyl-2-L-amino-6-oxoheptanedioate. Succinyl-CoA + 2,3,4,5-Tetrahydrodipicolinate + H2O <=> CoA + N-Succinyl-2-L-amino-6-oxoheptanedioate (R04365, EC 2.3.1.117). Catalysed by 2,3,4,5-tetrahydropyridine-2,6-dicarboxylate N-succinyltransferase: dapD (NCTC10977_01288).
Step 6: N-Succinyl-2-L-amino-6-oxoheptanedioate <=> N-Succinyl-LL-2,6-diaminoheptanedioate. Reaction R04475. No gene is listed for this step.
Step 7: N-Succinyl-LL-2,6-diaminoheptanedioate => LL-2,6-Diaminoheptanedioate. N-Succinyl-LL-2,6-diaminoheptanedioate + H2O <=> Succinate + LL-2,6-Diaminoheptanedioate (R02734, EC 3.5.1.18). Catalysed by succinyl-diaminopimelate desuccinylase: dapE (NCTC10977_00993).
Step 8: LL-2,6-Diaminoheptanedioate <=> meso-2,6-Diaminoheptanedioate (R02735, EC 5.1.1.7). Catalysed by diaminopimelate epimerase: dapF (NCTC10977_00656).
Step 9: meso-2,6-Diaminoheptanedioate => L-Lysine. meso-2,6-Diaminoheptanedioate <=> L-Lysine + CO2 (R00451, EC 4.1.1.20). Catalysed by diaminopimelate decarboxylase: lysA (NCTC10977_00402).

Further reactions:
- meso-2,6-Diaminoheptanedioate => UDP-N-acetylmuramoyl-L-alanyl-gamma-D-glutamyl-meso-2,6-diaminopimelate. ATP + UDP-N-acetylmuramoyl-L-alanyl-D-glutamate + meso-2,6-Diaminoheptanedioate <=> ADP + Orthophosphate + UDP-N-acetylmuramoyl-L-alanyl-gamma-D-glutamyl-meso-2,6-diaminopimelate (R02788, EC 6.3.2.13). Catalysed by UDP-N-acetylmuramoyl-L-alanyl-D-glutamate--2,6-diaminopimelate ligase: murE (NCTC10977_00972).
- UDP-N-acetylmuramoyl-L-alanyl-gamma-D-glutamyl-meso-2,6-diaminopimelate => UDP-N-acetylmuramoyl-L-alanyl-D-glutamyl-6-carboxy-L-lysyl-D-alanyl-D-alanine. ATP + UDP-N-acetylmuramoyl-L-alanyl-gamma-D-glutamyl-meso-2,6-diaminopimelate + D-Alanyl-D-alanine <=> ADP + Orthophosphate + UDP-N-acetylmuramoyl-L-alanyl-D-glutamyl-6-carboxy-L-lysyl-D-alanyl-D-alanine (R04617, EC 6.3.2.10). Catalysed by UDP-N-acetylmuramoyl-tripeptide--D-alanyl-D-alanine ligase: murF (NCTC10977_00973).
- L-Homoserine <=> L-Aspartate 4-semialdehyde. L-Homoserine + NAD+ <=> L-Aspartate 4-semialdehyde + NADH + H+ (R01773, EC 1.1.1.3). Catalysed by bifunctional aspartokinase / homoserine dehydrogenase 1: thrA.
- L-Homoserine <=> L-Aspartate 4-semialdehyde. L-Homoserine + NADP+ <=> L-Aspartate 4-semialdehyde + NADPH + H+ (R01775, EC 1.1.1.3). Catalysed by bifunctional aspartokinase / homoserine dehydrogenase 1: thrA.
